Lipid metabolism > fatty acid biosynthesis > fatty acid desaturation > electron supply > NADH:cytochrome-b5 reductase (CBR1)
Brachypodium distachyon, MapMan bin assignment (PLAZA 5.0)

Identifier: 5.1.7.1.1
Parent bin: Lipid metabolism > fatty acid biosynthesis > fatty acid desaturation > electron supply

Genes assigned to this bin (2):
- LOC100830606 (NADH--cytochrome b5 reductase 1)
- LOC100841834 (NADH--cytochrome b5 reductase 1)
